# Slc38a7
Organism: Mus musculus (translated from human by orthology)
Evidence: text mining, prediction, high-throughput screens or automatic expansion of pathway diagrams; not curated as such by hand
Identifier: Q8BWH0
Protein name: Sodium-coupled neutral amino acid transporter 7

Text-mined or predicted regulation:
Transcription factors without a cited paper, each regulates transcription of Slc38a7: Atf3, Nfe2, Usf1, Usf2 [ENCODE-proximal]; Cebpa, Ctcf, Egr1, Ets1, Fos, Foxa1, Gata3, Mitf, Sox2, Stat1, Tfap2c [PAZAR, DoRothEA confidence D]